Thiamine diphosphate biosynthesis in Streptomyces nigrescens

Class: Cofactor biosynthesis. Proteins placed by automatic annotation (unreviewed entries).

Sub-pathway: thiamine phosphate from 4-amino-2-methyl-5-diphosphomethylpyrimidine and 4-methyl-5-(2-phosphoethyl)-thiazole
Step 1 of 1: thiamine phosphate synthase (EC 2.5.1.3). Genes: thiE (Sliba_56980, A0A640TT20)
  4-methyl-5-(2-phosphooxyethyl)-thiazole + 4-amino-2-methyl-5-(diphosphooxymethyl)pyrimidine + H(+) = thiamine phosphate + diphosphate [RHEA:22328]
  2-(2-carboxy-4-methylthiazol-5-yl)ethyl phosphate + 4-amino-2-methyl-5-(diphosphooxymethyl)pyrimidine + 2 H(+) = thiamine phosphate + CO2 + diphosphate [RHEA:47848]
  2-[(2R,5Z)-2-carboxy-4-methylthiazol-5(2H)-ylidene]ethyl phosphate + 4-amino-2-methyl-5-(diphosphooxymethyl)pyrimidine + 2 H(+) = thiamine phosphate + CO2 + diphosphate [RHEA:47844]

Sub-pathway: thiamine diphosphate from thiamine phosphate
Step 1 of 1: thiamine-phosphate kinase (EC 2.7.4.16). Genes: thiL (Sliba_22870, A0A640TF98)
  thiamine phosphate + ATP = thiamine diphosphate + ADP [RHEA:15913]
